Organism: Setaria italica
Source: MapMan bin assignment (PLAZA 5.0)

Genes assigned to this bin (1):
- Seita.5G177900

MapMan bin: Chromatin organisation > post-translational histone modification > histone lysine methylation > class-I histone methyltransferase activities > PRC2 histone methylation complex > associated protein factors > histone H3 demethylase (ICU11/CP)
Identifier: 12.3.3.2.1.2.7
Parent bin: Chromatin organisation > post-translational histone modification > histone lysine methylation > class-I histone methyltransferase activities > PRC2 histone methylation complex > associated protein factors
